MapMan bin: Protein homeostasis > ubiquitin-proteasome system > ubiquitin-fold protein conjugation > Cullin-based ubiquitylation complexes > CUL3-BTB E3 ubiquitin ligase complexes > BTB/POZ substrate adaptor activities > substate adaptor (NPH3)
Species: Daucus carota
Database: MapMan bin assignment (PLAZA 5.0)
Identifier: 19.2.2.8.2.2.1
Parent bin: Protein homeostasis > ubiquitin-proteasome system > ubiquitin-fold protein conjugation > Cullin-based ubiquitylation complexes > CUL3-BTB E3 ubiquitin ligase complexes > BTB/POZ substrate adaptor activities

Genes assigned to this bin (2):
- DCAR_021887
- DCAR_029190
